Isopentenyl diphosphate biosynthesis via DXP pathway in Clostridium tarantellae

Class: Isoprenoid biosynthesis. Proteins placed by automatic annotation (unreviewed entries).

Sub-pathway: isopentenyl diphosphate from 1-deoxy-D-xylulose 5-phosphate
Step 1 of 6: 1-deoxy-D-xylulose-5-phosphate reductoisomerase (EC 1.1.1.267). Genes: dxr (GBZ86_01320, A0A6I1MJT5)
  2-C-methyl-D-erythritol 4-phosphate + NADP(+) = 1-deoxy-D-xylulose 5-phosphate + NADPH + H(+) [RHEA:13717]
Step 2 of 6: 2-C-methyl-D-erythritol 4-phosphate cytidylyltransferase (EC 2.7.7.60). Genes: ispD (GBZ86_01090, A0A6I1MJM7)
  2-C-methyl-D-erythritol 4-phosphate + CTP + H(+) = 4-CDP-2-C-methyl-D-erythritol + diphosphate [RHEA:13429]
Step 3 of 6: 4-(cytidine 5'-diphospho)-2-C-methyl-D-erythritol kinase (EC 2.7.1.148). Genes: ispE (GBZ86_04470, A0A6I1MLA3)
  4-CDP-2-C-methyl-D-erythritol + ATP = 4-CDP-2-C-methyl-D-erythritol 2-phosphate + ADP + H(+) [RHEA:18437]
Step 4 of 6: 2-C-methyl-D-erythritol 2,4-cyclodiphosphate synthase (EC 4.6.1.12). Genes: ispF (GBZ86_10400, A0A6I1MPM0)
  4-CDP-2-C-methyl-D-erythritol 2-phosphate = 2-C-methyl-D-erythritol 2,4-cyclic diphosphate + CMP [RHEA:23864]
Step 5 of 6: (E)-4-hydroxy-3-methylbut-2-enyl-diphosphate synthase (flavodoxin) (EC 1.17.7.3). Genes: ispG (GBZ86_01330, A0A6I1MQ46)
  (2E)-4-hydroxy-3-methylbut-2-enyl diphosphate + oxidized [flavodoxin] + H2O + 2 H(+) = 2-C-methyl-D-erythritol 2,4-cyclic diphosphate + reduced [flavodoxin] [RHEA:43604]
Step 6 of 6: 4-hydroxy-3-methylbut-2-enyl diphosphate reductase (EC 1.17.7.4). Genes: ispH (GBZ86_11865, A0A6I1MNA8)
  isopentenyl diphosphate + 2 oxidized [2Fe-2S]-[ferredoxin] + H2O = (2E)-4-hydroxy-3-methylbut-2-enyl diphosphate + 2 reduced [2Fe-2S]-[ferredoxin] + 2 H(+) [RHEA:24488]
  dimethylallyl diphosphate + 2 oxidized [2Fe-2S]-[ferredoxin] + H2O = (2E)-4-hydroxy-3-methylbut-2-enyl diphosphate + 2 reduced [2Fe-2S]-[ferredoxin] + 2 H(+) [RHEA:24825]
